MapMan bin: Cell cycle organisation > mitosis and meiosis > metaphase to anaphase transition > Anaphase-Promoting Complex/Cyclosome (APC/C)-dependent ubiquitination
Species: Chara braunii
Database: MapMan bin assignment (PLAZA 5.0)
Identifier: 13.3.3.1
Parent bin: Cell cycle organisation > mitosis and meiosis > metaphase to anaphase transition
Child terms with annotated genes: Cell cycle organisation > mitosis and meiosis > metaphase to anaphase transition > Anaphase-Promoting Complex/Cyclosome (APC/C)-dependent ubiquitination > APC/C E3 ubiquitin protein ligase complex (9); Cell cycle organisation > mitosis and meiosis > metaphase to anaphase transition > Anaphase-Promoting Complex/Cyclosome (APC/C)-dependent ubiquitination > activator protein (FZR) (1); Cell cycle organisation > mitosis and meiosis > metaphase to anaphase transition > Anaphase-Promoting Complex/Cyclosome (APC/C)-dependent ubiquitination > activator protein (CDC20) (3)

Cell cycle organisation > mitosis and meiosis > metaphase to anaphase transition > Anaphase-Promoting Complex/Cyclosome (APC/C)-dependent ubiquitination > APC/C E3 ubiquitin protein ligase complex (9):
CBR_g102, CBR_g44342, CBR_g50377, CBR_g45228, CBR_g543, CBR_g37168, CBR_g22845, CBR_g50890, CBR_g49399

Cell cycle organisation > mitosis and meiosis > metaphase to anaphase transition > Anaphase-Promoting Complex/Cyclosome (APC/C)-dependent ubiquitination > activator protein (FZR) (1):
CBR_g38006

Cell cycle organisation > mitosis and meiosis > metaphase to anaphase transition > Anaphase-Promoting Complex/Cyclosome (APC/C)-dependent ubiquitination > activator protein (CDC20) (3):
CBR_g33929, CBR_g41292, CBR_g41293
